Organism: Flavobacterium caseinilyticum. Proteins placed by automatic annotation (unreviewed entries).

Sub-pathway: D-glyceraldehyde 3-phosphate and beta-D-fructose 6-phosphate from D-ribose 5-phosphate and D-xylulose 5-phosphate (non-oxidative stage)
Step 2 of 3: transaldolase (EC 2.2.1.2). Genes: fsa (E0F89_04560, A0A4R5AXU1)
  D-sedoheptulose 7-phosphate + D-glyceraldehyde 3-phosphate = D-erythrose 4-phosphate + beta-D-fructose 6-phosphate [RHEA:17053]

Pathway: pentose phosphate pathway (carbohydrate degradation) in Flavobacterium caseinilyticum.
